Pathway: Terpenoid backbone biosynthesis - Thermotoga maritima MSB8
KEGG pathway tmm00900
Organism: Thermotoga maritima MSB8 (Prokaryotes > Bacteria > Thermotogota > Thermotoga)
Derived from the reference map by orthology, which does not show that the pathway is active here.
Class: Metabolism > Metabolism of terpenoids and polyketides

C5 isoprenoid biosynthesis, non-mevalonate pathway (module M00096, partly present):
Step 1: D-Glyceraldehyde 3-phosphate + Pyruvate <=> 1-Deoxy-D-xylulose 5-phosphate. Pyruvate + D-Glyceraldehyde 3-phosphate <=> 1-Deoxy-D-xylulose 5-phosphate + CO2 (R05636, EC 2.2.1.7). Catalysed by 1-deoxy-D-xylulose-5-phosphate synthase: Tmari_1779.
Step 2: 1-Deoxy-D-xylulose 5-phosphate => 2-C-Methyl-D-erythritol 4-phosphate. 2-C-Methyl-D-erythritol 4-phosphate + NADP+ <=> 1-Deoxy-D-xylulose 5-phosphate + NADPH + H+ (R05688, EC 1.1.1.267). Catalysed by 1-deoxy-D-xylulose-5-phosphate reductoisomerase: Tmari_0891.
Step 3: 2-C-Methyl-D-erythritol 4-phosphate => 4-(Cytidine 5'-diphospho)-2-C-methyl-D-erythritol. 2-C-Methyl-D-erythritol 4-phosphate + CTP <=> 4-(Cytidine 5'-diphospho)-2-C-methyl-D-erythritol + Diphosphate (R05633, EC 2.7.7.60). Catalysed by 2-C-methyl-D-erythritol 4-phosphate cytidylyltransferase: Tmari_1400.
Step 4: 4-(Cytidine 5'-diphospho)-2-C-methyl-D-erythritol => 2-Phospho-4-(cytidine 5'-diphospho)-2-C-methyl-D-erythritol. 4-(Cytidine 5'-diphospho)-2-C-methyl-D-erythritol + ATP <=> 2-Phospho-4-(cytidine 5'-diphospho)-2-C-methyl-D-erythritol + ADP (R05634, EC 2.7.1.148). Catalysed by 4-diphosphocytidyl-2-C-methyl-D-erythritol kinase: Tmari_1390.
Step 5: 2-Phospho-4-(cytidine 5'-diphospho)-2-C-methyl-D-erythritol => 2-C-Methyl-D-erythritol 2,4-cyclodiphosphate. 2-Phospho-4-(cytidine 5'-diphospho)-2-C-methyl-D-erythritol <=> 2-C-Methyl-D-erythritol 2,4-cyclodiphosphate + CMP (R05637, EC 4.6.1.12). Catalysed by 2-C-methyl-D-erythritol 2,4-cyclodiphosphate synthase: Tmari_0647.
Step 6: 2-C-Methyl-D-erythritol 2,4-cyclodiphosphate => 1-Hydroxy-2-methyl-2-butenyl 4-diphosphate. 2-C-Methyl-D-erythritol 2,4-cyclodiphosphate + 2 Reduced ferredoxin <=> 1-Hydroxy-2-methyl-2-butenyl 4-diphosphate + H2O + 2 Oxidized ferredoxin (R08689, EC 1.17.7.1). Catalysed by (E)-4-hydroxy-3-methylbut-2-enyl-diphosphate synthase: Tmari_0893. Alternatively: 1-Hydroxy-2-methyl-2-butenyl 4-diphosphate + H2O + Oxidized flavodoxin <=> 2-C-Methyl-D-erythritol 2,4-cyclodiphosphate + Reduced flavodoxin (R10859, EC 1.17.7.3). Catalysed by (E)-4-hydroxy-3-methylbut-2-enyl-diphosphate synthase: Tmari_0893.
Step 7: 1-Hydroxy-2-methyl-2-butenyl 4-diphosphate => Isopentenyl diphosphate. 1-Hydroxy-2-methyl-2-butenyl 4-diphosphate + 2 Reduced ferredoxin + 2 H+ <=> Isopentenyl diphosphate + 2 Oxidized ferredoxin + H2O (R05884, EC 1.17.7.4). Catalysed by 4-hydroxy-3-methylbut-2-en-1-yl diphosphate reductase: Tmari_1450.
Step 8: Isopentenyl diphosphate <=> Dimethylallyl diphosphate. Reaction R01123. No gene is listed for this step.

C10-C20 isoprenoid biosynthesis, bacteria (module M00364, partly present):
Step 1: Dimethylallyl diphosphate + Isopentenyl diphosphate => Geranyl diphosphate. Dimethylallyl diphosphate + Isopentenyl diphosphate <=> Diphosphate + Geranyl diphosphate (R01658, EC 2.5.1.1). Catalysed by geranylgeranyl diphosphate synthase, type II: Tmari_0159.
Step 2: Geranyl diphosphate + Isopentenyl diphosphate => trans,trans-Farnesyl diphosphate. Geranyl diphosphate + Isopentenyl diphosphate <=> Diphosphate + trans,trans-Farnesyl diphosphate (R02003, EC 2.5.1.10). Catalysed by geranylgeranyl diphosphate synthase, type II: Tmari_0159.
Step 3: trans,trans-Farnesyl diphosphate + Isopentenyl diphosphate => Geranylgeranyl diphosphate. trans,trans-Farnesyl diphosphate + Isopentenyl diphosphate <=> Diphosphate + Geranylgeranyl diphosphate (R02061, EC 2.5.1.29). Catalysed by geranylgeranyl diphosphate synthase, type II: Tmari_0159.

Further reactions:
* 1-Hydroxy-2-methyl-2-butenyl 4-diphosphate => Dimethylallyl diphosphate. Dimethylallyl diphosphate + 2 Oxidized ferredoxin + H2O <=> 1-Hydroxy-2-methyl-2-butenyl 4-diphosphate + 2 Reduced ferredoxin + 2 H+ (R08210, EC 1.17.7.4). Catalysed by 4-hydroxy-3-methylbut-2-en-1-yl diphosphate reductase: Tmari_1450.
* trans,trans-Farnesyl diphosphate => di-trans,poly-cis-Undecaprenyl diphosphate. trans,trans-Farnesyl diphosphate + 8 Isopentenyl diphosphate <=> di-trans,poly-cis-Undecaprenyl diphosphate + 8 Diphosphate (R06447, EC 2.5.1.31). Catalysed by undecaprenyl diphosphate synthase: Tmari_1405.
* trans,trans-Farnesyl diphosphate => all-trans-Octaprenyl diphosphate. trans,trans-Farnesyl diphosphate + 5 Isopentenyl diphosphate <=> all-trans-Octaprenyl diphosphate + 5 Diphosphate (R09248, EC 2.5.1.90). Catalysed by octaprenyl-diphosphate synthase: Tmari_1543.
